Fatty Acid Degradation in Raineyella antarctica LZ 22
Subsystem of EMBL GEMs Raineyella antarctica LZ 22, a genome-scale metabolic model of Raineyella antarctica LZ 22. It holds 3 reactions and 5 genes.
The model file names no subsystems; reactions are grouped by the subsystem or pathway that their identifiers have in BiGG, VMH, KEGG or MetaCyc, so a group may be only a fragment of its pathway.

1. Acyl-CoA dehydrogenase (butanoyl-CoA) (ACOAD1), EC 1.3.99.2
   Crotonoyl-CoA + H+ + NADH → Butanoyl-CoA + NAD+  (cytosol)
   Genes: WP_092609961.1 or WP_092610004.1

2. Acyl-CoA dehydrogenase (hexanoyl-CoA) (ACOAD2), EC 1.3.1.44
   H+ + Trans-Hex-2-enoyl-CoA + NADH → Hexanoyl-CoA (n-C6:0CoA) + NAD+  (cytosol)
   Genes: WP_092609961.1 or WP_092610004.1

3. Fatty acid  CoA ligase  tetradecanoate (FACOAL140)
   ATP + CoA + Tetradecanoate (n-C14:0) → AMP + Diphosphate + Tetradecanoyl-CoA (n-C14:0CoA)  (cytosol)
   Genes: WP_092606789.1 or WP_092607674.1 or WP_092612294.1

Genes: WP_092609961.1, WP_092610004.1, WP_092606789.1, WP_092607674.1, WP_092612294.1